A KEGG organism pathway
Organism: Poecilia mexicana (shortfin molly) (Eukaryotes > Animals > Fishes > other Teleostei)
Derived from the reference map by orthology, which does not show that the pathway is active here.

[Genes]
psma1 (106922909): proteasome subunit alpha type-1 [K02725; EC 3.4.25.1]
psma2a (106928718): proteasome subunit alpha type-2 [K02726; EC 3.4.25.1]
psma3 (106927410): proteasome subunit alpha type-3 [K02727; EC 3.4.25.1]
psma4 (106933547): proteasome subunit alpha type-4 [K02728; EC 3.4.25.1]
psma5 (106917377): proteasome subunit alpha type-5 [K02729; EC 3.4.25.1]
106904395: proteasome subunit alpha type-6 [K02730; EC 3.4.25.1]
106914191: proteasome subunit alpha type-6-like [K02730; EC 3.4.25.1]
psma6a (106922949): proteasome subunit alpha type-6 [K02730; EC 3.4.25.1]
psma8 (106929079): proteasome subunit alpha type-7 [K02731; EC 3.4.25.1]
psmb1 (106924158): proteasome subunit beta type-1 [K02732; EC 3.4.25.1]
psmb2 (106907408): proteasome subunit beta type-2 [K02734; EC 3.4.25.1]
psmb3 (106904778): proteasome subunit beta type-3 [K02735; EC 3.4.25.1]
psmb4 (106932429): proteasome subunit beta type-4 [K02736; EC 3.4.25.1]
psmb5 (106903834): proteasome subunit beta type-5 [K02737; EC 3.4.25.1]
psmb12 (106908350): proteasome subunit beta type-6-B like protein [K02738; EC 3.4.25.1]
psmb6 (106933613): proteasome subunit beta type-6 isoform X1 [K02738; EC 3.4.25.1]
psmb13a (106908349): proteasome subunit beta type-7-like [K02739; EC 3.4.25.1]
psmb10 (106910519): proteasome subunit beta type-7-like [K02739; EC 3.4.25.1]
psmb7 (106911878): proteasome subunit beta type-7-like [K02739; EC 3.4.25.1]
psmb8 (106908351): proteasome subunit beta type-8 [K02740; EC 3.4.25.1]
106908348: proteasome subunit beta type-9 [K02741; EC 3.4.25.1]
psmd2 (106920619): 26S proteasome regulatory subunit N1 [K03028]
psmd14 (106914843): 26S proteasome non-ATPase regulatory subunit 14 [K03030]
psmd8 (106916993): 26S proteasome regulatory subunit N12 [K03031]
psmd1 (106932619): 26S proteasome regulatory subunit N2 [K03032]
psmd12 (106926706): 26S proteasome regulatory subunit N5 [K03035]
106931822: 26S proteasome non-ATPase regulatory subunit 11A [K03036]
psmd6 (106927131): 26S proteasome regulatory subunit N7 [K03037]
psmd7 (106926597): 26S proteasome regulatory subunit N8 [K03038]
psmd13 (106909190): 26S proteasome regulatory subunit N9 [K03039]
psmc2 (106929391): 26S proteasome regulatory subunit T1 [K03061]
psmc1b (106904801): 26S proteasome regulatory subunit T2 [K03062]
psmc4 (106921199): 26S proteasome regulatory subunit T3 [K03063]
psmc6 (106929431): 26S proteasome regulatory subunit T4 [K03064]
psmc3 (106924154): 26S proteasome regulatory subunit T5 [K03065]
psmc5 (106932781): 26S proteasome regulatory subunit T6 [K03066]
psmd9 (106924498): 26S proteasome regulatory subunit N4 [K06693]
psme1 (106904900): proteasome activator subunit 1 (PA28 alpha) [K06696]
psme2 (106933888): proteasome activator subunit 2 (PA28 beta) [K06697]
psme3 (106933900): proteasome activator subunit 3 (PA28 gamma) [K06698]
106915159: proteasome activator subunit 4 [K06699]
psme4a (106930791): proteasome activator subunit 4 [K06699]
psmf1 (106905673): proteasome inhibitor subunit 1 (PI31) [K06700]
psmb11a (106903833): proteasome subunit beta type-11-like [K11598; EC 3.4.25.1]
psmb11b (106921325): proteasome subunit beta type-11-like [K11598; EC 3.4.25.1]
pomp (106903876): proteasome maturation protein [K11599]

This pathway is Proteasome - Poecilia mexicana (shortfin molly).
KEGG pathway pmei03050
Class: Genetic Information Processing > Folding, sorting and degradation
